Organism: Lanius ludovicianus. Proteins placed by automatic annotation (unreviewed entries).

Member: ribonucleoside-diphosphate reductase (EC 1.17.4.1). Genes: Rrm1_1 (LANLUD_R02648, A0A7K5SD40)
  a 2'-deoxyribonucleoside 5'-diphosphate + [thioredoxin]-disulfide + H2O = a ribonucleoside 5'-diphosphate + [thioredoxin]-dithiol [RHEA:23252]

Pathway: DNA replication (genetic information processing) in Lanius ludovicianus.
